L-kynurenine degradation in Xanthomonas hyacinthi

Class: Amino-acid degradation. Proteins placed by automatic annotation (unreviewed entries).

Sub-pathway: L-alanine and anthranilate from L-kynurenine
Step 1 of 1: kynureninase (EC 3.7.1.3). Genes: kynU (XhyaCFBP1156_04000, A0A2S7F1Y2)
  3-hydroxy-L-kynurenine + H2O = 3-hydroxyanthranilate + L-alanine + H(+) [RHEA:25143]
  L-kynurenine + H2O = anthranilate + L-alanine + H(+) [RHEA:16813]
